Organism: Glycine max
Source: MapMan bin assignment (MapMan store resource 533)

Genes assigned to this bin (8):
LOC100775868, LOC100800288, LOC100798037, LOC100791051, LOC100789795, LOC100818629, LOC100810084, LOC100777079

MapMan bin: Phytohormone action > ethylene > perception and signal transduction > EIN3 transcription factor activity > transcription factor (EIN3/EIL)
Identifier: 11.5.2.8.1
Parent bin: Phytohormone action > ethylene > perception and signal transduction > EIN3 transcription factor activity
